Sulfur metabolism - Novilysobacter avium
KEGG pathway lavi00920
Organism: Novilysobacter avium (Prokaryotes > Bacteria > other Gammaproteobacteria > Novilysobacter)
Genes are placed on KEGG's reference pathway by orthology. The organism may not use every step.
Class: Metabolism > Energy metabolism

Sulfur is an essential element for life and the metabolism of organic sulfur compounds plays an important role in the global sulfur cycle. Sulfur occurs in various oxidation states ranging from +6 in sulfate to -2 in sulfide (H2S). Sulfate reduction can occur in both an energy consuming assimilatory pathway and an energy producing dissimilatory pathway. The assimilatory pathway, which is found in a wide range of organisms, produces reduced sulfur compounds for the biosynthesis of S-containing amino acids and does not lead to direct excretion of sulfide. In the dissimilatory pathway, which is restricted to obligatory anaerobic bacterial and archaeal lineages, sulfate (or sulfur) is the terminal electron acceptor of the respiratory chain producing large quantities of inorganic sulfide. Both pathways start from the activation of sulfate by reaction with ATP to form adenylyl sulfate (APS). In the assimilatory pathway APS is converted to 3'-phosphoadenylyl sulfate (PAPS) and then reduced to sulfite, and sulfite is further reduced to sulfide by the assimilatory sulfite reductase. In the dissimilatory pathway APS is directly reduced to sulfite, and sulfite is further reduced to sulfide by the dissimilatory sulfite reductase. The capacity for oxidation of sulfur is quite widespread among bacteria and archaea, comprising phototrophs and chemolithoautotrophs. The SOX (sulfur-oxidation) system is a well-known sulfur oxidation pathway and is found in both photosynthetic and non-photosynthetic sulfur-oxidizing bacteria. Green sulfur bacteria and purple sulfur bacteria carry out anoxygenic photosynthesis with reduced sulfur compounds such as sulfide and elemental sulfur, as well as thiosulfate (in some species with the SOX system), as the electron donor for photoautotrophic growth. In some chemolithoautotrophic sulfur oxidizers (such as Thiobacillus denitrificans), it has been suggested that dissimilatory sulfur reduction enzymes operate in the reverse direction, forming a sulfur oxidation pathway from sulfite to APS and then to sulfate.

Reactions:
  Sulfate <=> Adenylyl sulfate. ATP + Sulfate <=> Diphosphate + Adenylyl sulfate (R00529, EC 2.7.7.4). Catalysed by bifunctional enzyme CysN/CysC: cysN (INQ42_10525); sulfate adenylyltransferase subunit 2: cysD (INQ42_10520).
  Adenylyl sulfate => 3'-Phosphoadenylyl sulfate. ATP + Adenylyl sulfate <=> ADP + 3'-Phosphoadenylyl sulfate (R00509, EC 2.7.1.25). Catalysed by bifunctional enzyme CysN/CysC: cysN.
  Sulfite <=> Hydrogen sulfide. Hydrogen sulfide + 3 NADP+ + 3 H2O <=> Sulfite + 3 NADPH + 3 H+ (R00858, EC 1.8.1.2). Catalysed by sulfite reductase (NADPH) flavoprotein alpha-component: INQ42_04075, INQ42_06630.
  3-(Methylthio)propanoyl-CoA => 3-(Methylthio)acryloyl-CoA. 3-(Methylthio)propanoyl-CoA + Acceptor <=> 3-(Methylthio)acryloyl-CoA + Reduced acceptor (R11130, EC 1.3.99.41). Catalysed by 3-(methylsulfanyl)propanoyl-CoA dehydrogenase: INQ42_04680.
  O-Acetyl-L-serine + Hydrogen sulfide => L-Cysteine. O-Acetyl-L-serine + Hydrogen sulfide <=> L-Cysteine + Acetate (R00897, EC 2.5.1.47). Catalysed by cysteine synthase: INQ42_00485, cysK (INQ42_03415), INQ42_10840.
  3'-Phosphoadenylyl sulfate => Adenylyl sulfate. 3'-Phosphoadenylyl sulfate + H2O <=> Adenylyl sulfate + Orthophosphate (R00508, EC 3.1.3.7). Catalysed by 3'(2'), 5'-bisphosphate nucleotidase: cysQ (INQ42_10255).
  O-Succinyl-L-homoserine + Hydrogen sulfide => Succinate + L-Homocysteine. O-Succinyl-L-homoserine + Hydrogen sulfide <=> L-Homocysteine + Succinate (R01288, EC 2.5.1.48). Catalysed by cystathionine gamma-synthase: metB (INQ42_09800).
  Hydrogen sulfide => Polysulfide. n Hydrogen sulfide + n Quinone <=> Polysulfide + n Hydroquinone (R10152, EC 1.8.5.4). Catalysed by sulfide:quinone oxidoreductase: INQ42_06445.
  Thiosulfate => Sulfite. Thiosulfate + Cyanide ion <=> Sulfite + Thiocyanate (R01931, EC 2.8.1.1). Catalysed by thiosulfate/3-mercaptopyruvate sulfurtransferase: INQ42_08565.
  L-Homoserine => O-Succinyl-L-homoserine. Succinyl-CoA + L-Homoserine <=> CoA + O-Succinyl-L-homoserine (R01777, EC 2.3.1.46). Catalysed by homoserine O-acetyltransferase/O-succinyltransferase: INQ42_06000, INQ42_09805.
